AGORA2 Serratia fonticola RB 25: Tyrosine metabolism
Organism: Serratia fonticola RB 25
16 reactions and 30 genes.

reaction | equation | compartment | EC | gene rule | PMID
3, 4-Dihydroxyphenylethyleneglycol:NAD+ Oxidoreductase | 3,4-Dihydroxymandelaldehyde + H+ + NADH ⇌ 3,4-Dihydroxyphenylethyleneglycol + NAD+ | cytosol | 1.1.1.1 | g.214943.CDS.2785 or g.214943.CDS.3122 or g.214943.CDS.2378 or g.214943.CDS.1546 or g.214943.CDS.781 or g.214943.CDS.1446 or g.214943.CDS.1200 or g.214943.CDS.32 | -
3-Hydroxy-L-Tyrosine Carboxy-Lyase | L-dopa + H+ → CO2 + Dopamine | cytosol | 4.1.1.28 | g.214943.CDS.2333 | -
3-Hydroxyphenylacetate,NADH:oxygen oxidoreductase (3-hydroxylating) | 3-Hydroxyphenylacetate + H+ + NADH + O2 → (3,4-dihydroxyphenyl)acetate + H2O + NAD+ | cytosol | 1.14.13.3 | g.214943.CDS.3394 | -
3,4-dihydroxyphenylacetate 2,3-dioxygenase | (3,4-dihydroxyphenyl)acetate + O2 → 5-Carboxymethyl-2-hydroxymuconate semialdehyde + H+ | cytosol | 1.13.11.15 | g.214943.CDS.3090 or g.214943.CDS.3090 | -
4 carboxy 2 hydroxymuconate 6 semialdehyde dehydrogenase | 5-Carboxymethyl-2-hydroxymuconate semialdehyde + H2O + NAD+ → 5-Carboxymethyl-2-hydroxymuconate + 2 H+ + NADH | cytosol | 1.1.1.312 | g.214943.CDS.3191 | -
5 carboxymethyl 2 hydroxymuconate delta isomerase | 5-Carboxymethyl-2-hydroxymuconate ⇌ 5-Carboxy-2-oxohept-3-enedioate | cytosol | 5.3.3.10 | g.214943.CDS.3652 | -
5 carboxy 2 oxohept 3 enedioate decarboxylation | 5-Carboxy-2-oxohept-3-enedioate + H+ → 2-Hydroxyhepta-2-4-dienedioate + CO2 | cytosol | 4.1.1.68 | g.214943.CDS.3286 or g.214943.CDS.3395 | -
2-hydroxyhepta-2,4-diene-1,7-dioate isomerase | 2-Hydroxyhepta-2-4-dienedioate ⇌ 2-Oxohept-3-ene-1,7-dioate | cytosol | 4.1.1.68 | g.214943.CDS.3286 or g.214943.CDS.3395 | -
2-oxo-hept-3-ene-1,7-dioate hydratase | 2-Oxohept-3-ene-1,7-dioate + H2O → 2,4-Dihydroxyhept-2-enedioate | cytosol | 4.2.1.- | g.214943.CDS.3811 | -
2,4-dihydroxyhept-2-ene-1,7-dioic acid aldolase | 2,4-Dihydroxyhept-2-enedioate → Pyruvate + Succinic semialdehyde | cytosol | 4.1.2.52 | g.214943.CDS.3319 | -
4-hydroxyphenylacetate,nadh[c]:oxygen oxidoreductase (3-hydroxylating) | 4-hydroxyphenylacetate + H+ + NADH + O2 → (3,4-dihydroxyphenyl)acetate + H2O + NAD+ | cytosol | 1.14.13.3 | g.214943.CDS.3394 | -
prephenate dehydrogenase | NAD+ + Prephenate → 3-(4-hydroxyphenyl)pyruvate + CO2 + NADH | cytosol | 1.3.1.12 | g.214943.CDS.3722 | -
4-Hydroxyphenylpyruvate:Oxygen Oxidoreductase | 3-(4-hydroxyphenyl)pyruvate + O2 → CO2 + homogentisate | cytosol | 1.13.11.27 | g.214943.CDS.933 or g.214943.CDS.933 | -
Tyrosine Transaminase | 2-Oxoglutarate + L-tyrosine ⇌ 3-(4-hydroxyphenyl)pyruvate + L-glutamate | cytosol | 2.6.1.1, 2.6.1.5, 2.6.1.57, 2.6.1.9 | (g.214943.CDS.2024 or g.214943.CDS.4868 or g.214943.CDS.4774 or g.214943.CDS.4416 or g.214943.CDS.609 or g.214943.CDS.774 or g.214943.CDS.4205 or g.214943.CDS.194) or g.214943.CDS.1020 or (g.214943.CDS.4527 and unknown gene) | -
PrephenateNADP+ oxidoreductase(decarboxylating) | NADP+ + Prephenate → 3-(4-hydroxyphenyl)pyruvate + CO2 + NADPH | cytosol | 1.3.1.13 | g.214943.CDS.3722 | -
L-Tyrosine Carboxy-Lyase | H+ + L-tyrosine → CO2 + Tyramine | cytosol | 4.1.1.25, 4.1.1.28 | g.214943.CDS.4454 or g.214943.CDS.2333 | -

Genes: g.214943.CDS.2785, g.214943.CDS.3122, g.214943.CDS.2378, g.214943.CDS.1546, g.214943.CDS.781, g.214943.CDS.1446, g.214943.CDS.1200, g.214943.CDS.32, g.214943.CDS.933, g.214943.CDS.2333, g.214943.CDS.3394, g.214943.CDS.3191, g.214943.CDS.3286, g.214943.CDS.3395, g.214943.CDS.3652, g.214943.CDS.3319, g.214943.CDS.3090, g.214943.CDS.3811, g.214943.CDS.3722, g.214943.CDS.4454, g.214943.CDS.2024, g.214943.CDS.4868, g.214943.CDS.4774, g.214943.CDS.4416, g.214943.CDS.609, g.214943.CDS.774, g.214943.CDS.4205, g.214943.CDS.194, g.214943.CDS.1020, g.214943.CDS.4527